EMBL GEMs Marinactinospora thermotolerans DSM 45154: Reactions with no subsystem
Organism: Marinactinospora thermotolerans DSM 45154
20 reactions and 11 genes.

1. Arsenate reductase (thioredoxin) (ASR2), EC 1.20.4.4
   Arsenate + Reduced thioredoxin → Arsenite + H2O + Oxidized thioredoxin  (cytosol)
   Genes: WP_078760960.1

2. 3 hydroxyacyl CoA dehydratase  3 hydroxydodecanoyl CoA (ECOAH5_2)
   (S)-3-Hydroxydodecanoyl-CoA ⇌ H2O + Trans Dodec 2 enoyl CoA  (cytosol)
   Genes: WP_078762836.1

3. Glutaredoxin reductase (GRXR), EC 1.8.4.2
   Glutaredoxin (oxidized) + 2 Reduced glutathione → Glutaredoxin (reduced) + Oxidized glutathione  (cytosol)
   Genes: WP_078762632.1

4. SCYSSL (SCYSSL_1)
   2 Reduced glutathione + S-Sulfo-L-cysteine ⇌ L-Cysteine + Oxidized glutathione + H+ + Sulfite  (cytosol)

5. Cysteine lyase (nadph) (CYSLY3)
   L-Cysteine + H+ + NADPH → L-Alanine + Hydrogen sulfide + NADP+  (cytosol)
   Genes: WP_078761574.1

6. Biomass reaction (Growth)
   0.000215957 10-Formyltetrahydrofolate + 0.497466 L-Alanine + 0.000215957 S-Adenosyl-L-methionine + 0.286451 L-Arginine + 0.233442 L-Asparagine + 0.233442 L-Aspartate + 52.4155 ATP + 0.00504062 Calcium + 0.00504062 Chloride + 0.000557809 CoA + 9.68419e-05 Co2+ + 0.129292 CTP + 0.000686609 Cu2+ + 0.0886878 L-Cysteine + 0.0253397 DATP + 0.0261638 DCTP + 0.0261638 DGTP + 0.0253397 DTTP + 0.000215957 FAD + 0.00650293 Fe2+ + 0.00756142 Fe3+ + 0.254849 L-Glutamine + 0.254849 L-Glutamate + 0.59329 Glycine + 0.208303 GTP + 47.0666 H2O + 0.0917461 L-Histidine + 0.281354 L-Isoleucine + 0.189029 Potassium + 0.436303 L-Leucine + 0.332324 L-Lysine + 0.148832 L-Methionine + 0.00840103 Magnesium + 0.000215957 5,10-Methylenetetrahydrofolate + 0.000669178 Mn2+ + 9.68419e-05 Menaquinol 8 + 0.00177318 NAD+ + 0.000432883 NADP+ + 0.179414 L-Phenylalanine + 0.214074 L-Proline + 0.000215957 Pyridoxal 5'-phosphate + 0.000215957 Riboflavin + 0.208977 L-Serine + 0.004201 Sulfate + 0.000215957 5,6,7,8-Tetrahydrofolate + 0.000215957 Thiamine diphosphate + 0.245675 L-Threonine + 0.0550478 L-Tryptophan + 0.133541 L-Tyrosine + 0.0968419 Undecaprenyl-diphospho-N-acetylmuramoyl-(N-acetylglucosamine)-L-ala-D-glu-meso-2,6-diaminopimeloyl-D-ala-D-ala + 0.139553 UTP + 0.409798 L-Valine + 0.000330231 Zinc → 52.2462 ADP + 52.2462 H+ + 52.242 Phosphate + 0.749462 Diphosphate  (cytosol)

7. 3 hydroxyacyl CoA dehydrogenase  acetoacetyl CoA (HACD1_2)
   Acetoacetyl-CoA + H+ + NADH ⇌ NAD+ + S 3 Hydroxybutyryl CoA  (cytosol)
   Genes: WP_078761434.1

8. 3 hydroxyacyl CoA dehydratase  3 hydroxybutanoyl CoA (ECOAH1_2)
   S 3 Hydroxybutyryl CoA ⇌ Crotonoyl-CoA + H2O  (cytosol)
   Genes: WP_078762836.1

9. Acetohydroxy acid isomeroreductase (KARA1i), EC 1.1.1.86
   (S)-2-Acetolactate + H+ + NADPH → (R)-2,3-Dihydroxy-3-methylbutanoate + NADP+  (cytosol)
   Genes: WP_078762727.1

10. 3-ketoacyl-CoA thiolase (KAT2), EC 2.3.1.9
   3-Oxohexanoyl-CoA + CoA → Acetyl-CoA + Butanoyl-CoA  (cytosol)
   Genes: WP_078760567.1

11. Hydroxymethylglutaryl CoA synthase (ir) (HMGCOASi), EC 2.3.3.10
   Acetoacetyl-CoA + Acetyl-CoA + H2O → CoA + H+ + Hydroxymethylglutaryl CoA  (cytosol)

12. 3-ketoacyl-CoA thiolase (KAT3), EC 2.3.1.9
   3-Oxooctanoyl-CoA + CoA → Acetyl-CoA + Hexanoyl-CoA (n-C6:0CoA)  (cytosol)
   Genes: WP_078760567.1

13. 3-ketoacyl-CoA thiolase (KAT4), EC 2.3.1.9
   3-Oxodecanoyl-CoA + CoA → Acetyl-CoA + Octanoyl-CoA (n-C8:0CoA)  (cytosol)
   Genes: WP_078760567.1

14. 3-ketoacyl-CoA thiolase (KAT5), EC 2.3.1.9
   3-Oxododecanoyl-CoA + CoA → Acetyl-CoA + Decanoyl-CoA (n-C10:0CoA)  (cytosol)
   Genes: WP_078760567.1

15. 3-ketoacyl-CoA thiolase (KAT6), EC 2.3.1.9
   3-Oxotetradecanoyl-CoA + CoA → Acetyl-CoA + Dodecanoyl-CoA (n-C12:0CoA)  (cytosol)
   Genes: WP_078760567.1

16. 3-ketoacyl-CoA thiolase (KAT7), EC 2.3.1.9
   3-Oxohexadecanoyl-CoA + CoA → Acetyl-CoA + Tetradecanoyl-CoA (n-C14:0CoA)  (cytosol)
   Genes: WP_078760567.1

17. Nicotinate phosphoribosyltransferase (NCTPPRT)
   Nicotinate D-ribonucleotide + Diphosphate ⇌ H+ + Nicotinate + 5-Phospho-alpha-D-ribose 1-diphosphate  (cytosol)
   Genes: WP_078761414.1

18. Phosphoglycerate kinase (PGK_1)
   3-Phospho-D-glyceroyl phosphate + ADP ⇌ 3-Phospho-D-glycerate + ATP  (cytosol)
   Genes: WP_078762389.1

19. Phosphoglycerate mutase (PGM_1), EC 5.4.2.12
   3-Phospho-D-glycerate ⇌ D-Glycerate 2-phosphate  (cytosol)
   Genes: WP_078763068.1

20. PPGKr, EC 3.1.3.9
   D-Glucose 6-phosphate + H2O → D-Glucose + Phosphate  (cytosol)
   Genes: WP_078763773.1

Genes: WP_078760960.1, WP_078761574.1, WP_078762836.1, WP_078762632.1, WP_078761434.1, WP_078762727.1, WP_078760567.1, WP_078761414.1, WP_078762389.1, WP_078763068.1, WP_078763773.1